One subsystem of Path2Models BMID000000141254, a genome-scale metabolic model of Gallus gallus: 2 reactions and 1 gene.
The model assigns no subsystems; reactions are grouped by the KEGG pathway of their KEGG reaction, so a group may be only a fragment of its pathway. Arrows are two-way because the pipeline did not curate directions.

1. 4-carboxymethylenebut-2-en-4-olide lactonohydrolase, EC 3.1.1.45
   H2O + 2,5-dichloro-trans-dienelactone ⇌ H(+) + 2,5-dichloro-4-oxohex-2-enedioate(2-)  (intracellular)
   Genes: CMBL

2. R05511, EC 3.1.1.45
   H2O + cis-2-chloro-4-carboxylatomethylenebut-2-en-1,4-olide ⇌ H(+) + 2-chloromaleylacetate  (intracellular)
   Genes: CMBL

Subsystem: Chlorocyclohexane and chlorobenzene degradation